IMP biosynthesis via salvage pathway in Mongoliibacter ruber

Class: Purine metabolism. Proteins placed by automatic annotation (unreviewed entries).

Sub-pathway: IMP from hypoxanthine
Step 1 of 1: hypoxanthine phosphoribosyltransferase (EC 2.4.2.8). Genes: CLW00_10879 (A0A2T0WIW1)
  IMP + diphosphate = hypoxanthine + 5-phospho-alpha-D-ribose 1-diphosphate [RHEA:17973]
  GMP + diphosphate = guanine + 5-phospho-alpha-D-ribose 1-diphosphate [RHEA:25424]
